A KEGG organism pathway
Organism: Tenacibaculum dicentrarchi (Prokaryotes > Bacteria > Bacteroidota > Tenacibaculum)
Genes are placed on KEGG's reference pathway by orthology. The organism may not use every step.

Reaction sequence 1:
(1) UDP-N-acetyl-alpha-D-glucosamine => UDP-N-acetyl-2-amino-2-deoxy-D-glucuronate. UDP-N-acetyl-alpha-D-glucosamine + 2 NAD+ + H2O <=> UDP-N-acetyl-2-amino-2-deoxy-D-glucuronate + 2 NADH + 2 H+ (R00421, EC 1.1.1.136). Catalysed by UDP-N-acetyl-D-glucosamine/UDP-N-acetyl-D-galactosamine dehydrogenase: AUW17_02365.
(2) UDP-N-acetyl-2-amino-2-deoxy-D-glucuronate => UDP-2-acetamido-2-deoxy-alpha-D-ribo-hex-3-uluronate. UDP-N-acetyl-2-amino-2-deoxy-D-glucuronate + NAD+ <=> UDP-2-acetamido-2-deoxy-alpha-D-ribo-hex-3-uluronate + NADH + H+ (R10140, EC 1.1.1.335). Catalysed by UDP-N-acetyl-2-amino-2-deoxyglucuronate dehydrogenase: AUW17_02345.
(3) UDP-2-acetamido-2-deoxy-alpha-D-ribo-hex-3-uluronate => UDP-2-acetamido-3-amino-2,3-dideoxy-alpha-D-glucuronate. UDP-2-acetamido-2-deoxy-alpha-D-ribo-hex-3-uluronate + L-Glutamate <=> UDP-2-acetamido-3-amino-2,3-dideoxy-alpha-D-glucuronate + 2-Oxoglutarate (R10141, EC 2.6.1.98). Catalysed by UDP-2-acetamido-2-deoxy-ribo-hexuluronate aminotransferase: AUW17_11135.
(4) UDP-2-acetamido-3-amino-2,3-dideoxy-alpha-D-glucuronate => UDP-2,3-diacetamido-2,3-dideoxy-alpha-D-glucuronate. Acetyl-CoA + UDP-2-acetamido-3-amino-2,3-dideoxy-alpha-D-glucuronate <=> CoA + UDP-2,3-diacetamido-2,3-dideoxy-alpha-D-glucuronate (R10100, EC 2.3.1.201). Catalysed by UDP-2-acetamido-3-amino-2,3-dideoxy-glucuronate N-acetyltransferase: AUW17_02350.
(5) UDP-2,3-diacetamido-2,3-dideoxy-alpha-D-glucuronate <=> UDP-2,3-diacetamido-2,3-dideoxy-alpha-D-mannuronate (R09600, EC 5.1.3.23). Catalysed by UDP-GlcNAc3NAcA epimerase: AUW17_08820.

Reaction sequence 2:
(1) D-Glucose 1-phosphate => dTDP-glucose. dTTP + D-Glucose 1-phosphate <=> Diphosphate + dTDP-glucose (R02328, EC 2.7.7.24). Catalysed by glucose-1-phosphate thymidylyltransferase: AUW17_00460, AUW17_02425.
(2) dTDP-glucose => dTDP-4-oxo-6-deoxy-D-glucose. dTDP-glucose <=> dTDP-4-oxo-6-deoxy-D-glucose + H2O (R06513, EC 4.2.1.46). Catalysed by dTDP-glucose 4,6-dehydratase: AUW17_02435.
(3) dTDP-4-oxo-6-deoxy-D-glucose <=> dTDP-4-dehydro-beta-L-rhamnose (R06514, EC 5.1.3.13). Catalysed by dTDP-4-dehydrorhamnose 3,5-epimerase: AUW17_02430.
(4) dTDP-4-dehydro-beta-L-rhamnose => dTDP-L-rhamnose. dTDP-L-rhamnose + NADP+ <=> dTDP-4-dehydro-beta-L-rhamnose + NADPH + H+ (R02777, EC 1.1.1.133). Catalysed by dTDP-4-dehydrorhamnose reductase: AUW17_09410.

Reaction sequence 3:
(1) UDP-N-acetyl-alpha-D-glucosamine => UDP-2-acetamido-2,6-dideoxy-beta-L-arabino-hexos-4-ulose. UDP-N-acetyl-alpha-D-glucosamine <=> UDP-2-acetamido-2,6-dideoxy-beta-L-arabino-hexos-4-ulose + H2O (R09697, EC 4.2.1.115). Catalysed by UDP-N-acetylglucosamine 4,6-dehydratase: AUW17_02380.
(2) UDP-2-acetamido-2,6-dideoxy-beta-L-arabino-hexos-4-ulose <=> UDP-2-acetamido-2,6-dideoxy-beta-L-lyxo-4-hexulose (R12553, EC 1.1.1.367). Catalysed by UDP-2-acetamido-2,6-beta-L-arabino-hexul-4-ose reductase: AUW17_02390.
(3) UDP-2-acetamido-2,6-dideoxy-beta-L-lyxo-4-hexulose => UDP-2-acetamido-2,6-dideoxy-beta-L-talose. UDP-2-acetamido-2,6-dideoxy-beta-L-lyxo-4-hexulose + NADPH + H+ <=> UDP-2-acetamido-2,6-dideoxy-beta-L-talose + NADP+ (R12552, EC 1.1.1.367). Catalysed by UDP-2-acetamido-2,6-beta-L-arabino-hexul-4-ose reductase: AUW17_02390.
(4) UDP-2-acetamido-2,6-dideoxy-beta-L-talose <=> UDP-N-acetyl-beta-L-fucosamine (R10676, EC 5.1.3.28). Catalysed by UDP-N-acetyl-L-fucosamine synthase: AUW17_02395.

Reaction sequence 4:
(1) UDP-N-acetyl-alpha-D-glucosamine => UDP-N-acetyl-2-amino-2-deoxy-D-glucuronate. Reaction R00421 (AUW17_02365), as in step 1 of reaction sequence 1.
(2) UDP-N-acetyl-2-amino-2-deoxy-D-glucuronate <=> UDP-N-acetyl-D-galactosaminuronic acid (R08706, EC 5.1.3.45). Catalysed by UDP-N-acetylglucosamine/UDP-N-acetyl-alpha-D-glucosaminouronate 4-epimerase: AUW17_02360.
(3) From the substrate of step 1: UDP-N-acetyl-alpha-D-glucosamine <=> UDP-N-acetyl-D-galactosamine (R00418, EC 5.1.3.7). Catalysed by UDP-N-acetylglucosamine/UDP-N-acetyl-alpha-D-glucosaminouronate 4-epimerase: AUW17_02360.
(4) UDP-N-acetyl-D-galactosamine => UDP-N-acetyl-D-galactosaminuronic acid. UDP-N-acetyl-D-galactosamine + 2 NAD+ + H2O <=> UDP-N-acetyl-D-galactosaminuronic acid + 2 NADH + 2 H+ (R06894, EC 1.1.1.-). Catalysed by UDP-N-acetyl-D-glucosamine/UDP-N-acetyl-D-galactosamine dehydrogenase: AUW17_02365.

Further reactions:
  UDP-glucose => UDP-glucuronate. UDP-glucose + H2O + 2 NAD+ <=> UDP-glucuronate + 2 NADH + 2 H+ (R00286, EC 1.1.1.22). Catalysed by UDPglucose 6-dehydrogenase: AUW17_02335.
  D-Mannose 1-phosphate <=> GDP-mannose. GTP + D-Mannose 1-phosphate <=> Diphosphate + GDP-mannose (R00885, EC 2.7.7.13). Catalysed by mannose-1-phosphate guanylyltransferase: AUW17_08695.

Other genes on the map:
  AUW17_11130: UDP-glucose 4-epimerase [K01784; EC 5.1.3.2]
  AUW17_03845: mannose-6-phosphate isomerase [K01809; EC 5.3.1.8]
  AUW17_07140: hypothetical protein [K01809; EC 5.3.1.8]
  AUW17_06230: phosphoglucosamine mutase [K01840; EC 5.4.2.8]

Compounds on the reference map, across all species:
UDP-glucose; UDP-N-acetyl-alpha-D-glucosamine; UDP-alpha-D-galactose; D-Fructose 6-phosphate; GDP-mannose; D-Glucose 1-phosphate; CMP-N-acetylneuraminate; UDP-glucuronate; UDP-N-acetyl-D-galactosamine; N-Acetylneuraminate; D-Mannose 6-phosphate; GDP-L-fucose; CDP-glucose; UDP-D-galacturonate; D-Mannose 1-phosphate; N-Acetyl-D-mannosamine; dTDP-4-dehydro-beta-L-rhamnose; dTDP-glucose; UDP-N-acetyl-D-mannosamine; CDP-4-dehydro-6-deoxy-D-glucose; GDP-4-dehydro-6-deoxy-D-mannose; CDP-abequose; UDP-L-iduronate; GDP-6-deoxy-D-talose; GDP-6-deoxy-D-mannose; dTDP-6-deoxy-beta-L-talose; dTDP-L-rhamnose; CDP-3,6-dideoxy-D-glucose; CDP-3,6-dideoxy-D-mannose; UDP-alpha-D-galactofuranose; dTDP-4-amino-4,6-dideoxy-D-glucose; CDP-4-dehydro-3,6-dideoxy-D-glucose; dTDP-4-amino-4,6-dideoxy-D-galactose; N-Acetyl-alpha-D-glucosamine 1-phosphate; UDP-N-acetyl-2-amino-2-deoxy-D-glucuronate; UDP-2-acetamido-4-dehydro-2,6-dideoxyglucose; UDP-2-acetamido-4-amino-2,4,6-trideoxy-alpha-D-glucose; dTDP-4-acetamido-4,6-dideoxy-D-glucose; UDP-N-acetyl-D-mannosaminouronate; dTDP-D-fucose; dTDP-4-oxo-6-deoxy-D-glucose; dTDP-3-oxo-6-deoxy-D-glucose; dTDP-3-amino-3,6-dideoxy-D-glucose; UDP-N-acetyl-D-galactosaminuronic acid; CDP-4-dehydro-3,6-dideoxy-D-glucose epimer; CDP-ascarylose; UDP-2,3-diacetamido-2,3-dideoxy-alpha-D-glucuronate; UDP-2,3-diacetamido-2,3-dideoxy-alpha-D-mannuronate; UDP-2-acetamido-2,6-dideoxy-beta-L-arabino-hexos-4-ulose; dTDP-3-amino-3,6-dideoxy-alpha-D-galactopyranose; dTDP-3-dehydro-6-deoxy-alpha-D-galactopyranose; UDP-4-amino-4,6-dideoxy-N-acetyl-beta-L-altrosamine; UDP-2,4-bis(acetamido)-2,4,6-trideoxy-beta-L-altropyranose; 2,4-Bis(acetamido)-2,4,6-trideoxy-beta-L-altropyranose; Pseudaminic acid; CMP-pseudaminic acid; dTDP-3-acetamido-3,6-dideoxy-alpha-D-galactopyranose; UDP-2-acetamido-3-amino-2,3-dideoxy-alpha-D-glucuronate; UDP-2-acetamido-2-deoxy-alpha-D-ribo-hex-3-uluronate; dTDP-4-acetamido-4,6-dideoxy-alpha-D-galactose; GDP-4-dehydro-3,6-dideoxy-alpha-D-mannose; GDP-beta-L-colitose; GDP-4-amino-4,6-dideoxy-alpha-D-mannose; GDP-4-acetamido-4,6-dideoxy-alpha-D-mannose; dTDP-alpha-D-fucofuranose; UDP-2-acetamido-2,6-dideoxy-beta-L-talose; UDP-2-acetamido-2,6-dideoxy-beta-L-lyxo-4-hexulose; UDP-N-acetyl-beta-L-fucosamine; UDP-2-acetamido-2-deoxy-alpha-D-galacturonamide; UDP-2,3-dideoxy-2-acetamido-3-acetamidino-alpha-D-mannuronic acid; UDP-2-acetamido-4-(D-alanylamino)-2,4,6-trideoxy-alpha-D-glucopyranose; UDP-2-acetamido-4-(D-alanylamino)-2,4,6-trideoxy-alpha-D-mannopyranose; 2-Acetamido-4-(D-alanylamino)-2,4,6-trideoxy-D-mannopyranose; 5-N-Acetyl-7-N-(D-alanyl)-legionaminic acid; CMP-5-N-acetyl-7-N-(D-alanyl)-legionaminic acid; UDP-2,4-diacetamido-2,4,6-trideoxy-beta-L-idose; UDP-2,4-diacetamido-2,4,6-trideoxy-beta-L-gulose; 2,4-Diacetamido-2,4,6-trideoxy-beta-L-gulose; 5,7-Diacetamido-3,5,7,9-tetradeoxy-L-glycero-D-galacto-non-2-ulosonic acid; CMP-5,7-diacetamido-3,5,7,9-tetradeoxy-L-glycero-D-galacto-non-2-ulosonic acid; dTDP-3-acetamido-3,6-dideoxy-alpha-D-glucose; UDP-2-acetamido-2,6-dideoxy-beta-L-mannose; UDP-2-acetamido-2,6-dideoxy-beta-L-glucose; UDP-2-acetamido-2,6-dideoxy-alpha-D-galactose; UDP-2-acetamido-2,6-dideoxy-alpha-D-glucose; UDP-2,6-dideoxy-2-acetamidino-beta-L-galactose; UDP-4-amino-4,6-dideoxy-N-acetyl-beta-L-idosamine; GDP-N-formyl-alpha-D-perosamine; UDP-2-acetamido-4-amino-2,4,6-trideoxy-D-galactose; UDP-2-acetamido-2-deoxy-L-altruronic acid

Name of this pathway: O-Antigen nucleotide sugar biosynthesis - Tenacibaculum dicentrarchi
KEGG pathway tdi00541
Class: Metabolism > Glycan biosynthesis and metabolism

The O-antigen is a repetitive glycan polymer with a repeat unit of two to six sugar residues, and comprises the outermost and immunogenic domain of the lipopolysaccharide (map00540). Most of the sugar residues are derived from nucleotide sugars and the genes for their biosynthesis seem to be well conserved among Gram-negative bacterial species. They include UDP-sugars synthesized from Glc-1P via UDP-Glc or from GlcNAc-1P via UDP-GlcNAc, GDP-sugars synthesized from Fru-6P via GDP-Man, and dTDP-sugars and CDP-sugars synthesized from Glc-1P via dTDP-Glc and CDP-Glc, respectively. CMP-sugars are also synthesized from UDP-GlcNAc. The O-antigen nucleotide sugar biosynthesis genes often form gene clusters with glycosyltransferase genes and other processing genes such as for translocation and polymerization.

Modules complete in this genome:
  CMP-KDO biosynthesis, ribulose-5P => CMP-KDO (M00063)
  dTDP-L-Rha biosynthesis, Glc-1P => dTDP-L-Rha (M00793)
  UDP-L-FucNAc biosynthesis, UDP-GlcNAc => UDP-L-FucNAc (M00923)
  UDP-GalNAcA biosynthesis, UDP-GlcNAc => UDP-GalNAcA (M01036)
  UDP-ManNAc3NAcA biosynthesis, UDP-GlcNAc => UDP-ManNAc3NAcA (M01035)

Related pathways:
  Amino sugar and nucleotide sugar metabolism
